Organism: Homo sapiens

Predicted complexes listed under this subunit:
LPAR6, [this subunit] [hu.MAP3]
LPAR6, SLC22A8, [this subunit], ORMDL1 [hu.MAP3]

Subunit: ABHD17A